S-adenosyl-L-methionine biosynthesis in Oharaeibacter diazotrophicus

Class: Amino-acid biosynthesis. Proteins placed by automatic annotation (unreviewed entries).

Sub-pathway: S-adenosyl-L-methionine from L-methionine
Step 1 of 1: methionine adenosyltransferase (EC 2.5.1.6). Genes: metK (EDD54_4376, A0A4R6R7G1)
  L-methionine + ATP + H2O = S-adenosyl-L-methionine + phosphate + diphosphate [RHEA:21080]
